Hexose metabolism in Pedobacter insulae

Class: Carbohydrate metabolism. Proteins placed by automatic annotation (unreviewed entries).

Member: aldose 1-epimerase (EC 5.1.3.3). Genes: SAMN04489864_10741 (A0A1I2YE84), SAMN04489864_11567 (A0A1I3AKI3)
  alpha-D-glucose = beta-D-glucose [RHEA:10264]
